EMBL GEMs Streptacidiphilus albus JL83: Membrane Lipid Metabolism
Organism: Streptacidiphilus albus JL83
51 reactions and 42 genes.
The model file names no subsystems; reactions are grouped by the subsystem or pathway that their identifiers have in BiGG, VMH, KEGG or MetaCyc, so a group may be only a fragment of its pathway.

- Butanoyl-CoA + FAD ⇌ Crotonoyl-CoA + FADH2 in the cytosol. Acyl-CoA dehydrogenase (butanoyl-CoA) (EC 1.3.99.3), encoded by WP_034087343.1 or WP_034089282.1 or WP_034089290.1 or WP_034091341.1 or WP_034091853.1 or WP_042439107.1 or WP_081982986.1.
- (S)-3-Hydroxybutanoyl-CoA ⇌ Crotonoyl-CoA + H2O in the cytosol. 3-hydroxyacyl-CoA dehydratase (3-hydroxybutanoyl-CoA) (EC 4.2.1.55), encoded by WP_034086924.1 or WP_034086926.1 or WP_034087277.1 or WP_034088418.1 or WP_034090333.1 or WP_034091621.1 or WP_042436633.1 or WP_081983356.1.
- FAD + Hexanoyl-CoA (n-C6:0CoA) ⇌ FADH2 + Trans-Hex-2-enoyl-CoA in the cytosol. Acyl-CoA dehydrogenase (hexanoyl-CoA) (EC 1.3.99.3), encoded by WP_034087343.1 or WP_034089282.1 or WP_034089290.1 or WP_034091341.1 or WP_034091853.1 or WP_042439107.1 or WP_081982986.1.
- (S)-3-Hydroxyhexanoyl-CoA ⇌ H2O + Trans-Hex-2-enoyl-CoA in the cytosol. 3-hydroxyacyl-CoA dehydratase (3-hydroxyhexanoyl-CoA) (EC 4.2.1.74), encoded by WP_034086924.1 or WP_034086926.1 or WP_034087277.1 or WP_034088418.1 or WP_034090333.1 or WP_034093760.1 or WP_042436633.1 or WP_081983356.1.
- FAD + Octanoyl-CoA (n-C8:0CoA) ⇌ FADH2 + Trans-Oct-2-enoyl-CoA in the cytosol. Acyl-CoA dehydrogenase (octanoyl-CoA) (EC 1.3.99.3), encoded by WP_034087343.1 or WP_034089282.1 or WP_034089290.1 or WP_034091341.1 or WP_034091853.1 or WP_042439107.1 or WP_081982986.1.
- (S)-3-Hydroxyoctanoyl-CoA ⇌ H2O + Trans-Oct-2-enoyl-CoA in the cytosol. 3-hydroxyacyl-CoA dehydratase (3-hydroxyoctanoyl-CoA) (EC 4.2.1.74), encoded by WP_034086924.1 or WP_034086926.1 or WP_034087277.1 or WP_034088418.1 or WP_034090333.1 or WP_034093760.1 or WP_042436633.1 or WP_081983356.1.
- Dodecanoyl-CoA (n-C12:0CoA) + FAD → Trans-Dodec-2-enoyl-CoA + FADH2 in the cytosol. Acyl-CoA dehydrogenase (dodecanoyl-CoA) (EC 1.3.99.3), encoded by WP_034087343.1 or WP_034089282.1 or WP_034089290.1 or WP_034091341.1 or WP_034091853.1 or WP_042439107.1 or WP_081982986.1.
- (S)-3-Hydroxydodecanoyl-CoA ⇌ Trans-Dodec-2-enoyl-CoA + H2O in the cytosol. 3-hydroxyacyl-CoA dehydratase (3-hydroxydodecanoyl-CoA) (EC 4.2.1.74), encoded by WP_034086924.1 or WP_034086926.1 or WP_034087277.1 or WP_034088418.1 or WP_034090333.1 or WP_042436633.1 or WP_081983356.1.
- FAD + Tetradecanoyl-CoA (n-C14:0CoA) ⇌ FADH2 + Trans-Tetradec-2-enoyl-CoA in the cytosol. Acyl-CoA dehydrogenase (tetradecanoyl-CoA) (EC 1.3.99.3), encoded by WP_034087343.1 or WP_034089282.1 or WP_034089290.1 or WP_034091341.1 or WP_034091853.1 or WP_042439107.1 or WP_081982986.1.
- Tetradecenoyl-CoA (n-C14:1CoA) ⇌ Trans-Tetradec-2-enoyl-CoA in the cytosol. 3-cis-2-trans-enoyl-CoA isomerase (EC 5.3.3.8), encoded by WP_034086924.1 or WP_034086926.1 or WP_034087277.1 or WP_034088418.1 or WP_042436633.1 or WP_081983356.1.
- (S)-3-Hydroxytetradecanoyl-CoA ⇌ H2O + Trans-Tetradec-2-enoyl-CoA in the cytosol. 3-hydroxyacyl-CoA dehydratase (3-hydroxytetradecanoyl-CoA) (EC 4.2.1.74), encoded by WP_034086924.1 or WP_034086926.1 or WP_034087277.1 or WP_034088418.1 or WP_034090333.1 or WP_034093760.1 or WP_042436633.1 or WP_081983356.1.
- FAD + Stearoyl-CoA (n-C18:0CoA) ⇌ FADH2 + Trans-Octadec-2-enoyl-CoA in the cytosol. Acyl-CoA dehydrogenase (octadecanoyl-CoA), encoded by WP_034087343.1 or WP_034089282.1 or WP_034089290.1 or WP_034091341.1 or WP_034091853.1 or WP_042439107.1 or WP_081982986.1.
- Octadecenoyl-CoA (n-C18:1CoA) ⇌ Trans-Octadec-2-enoyl-CoA in the cytosol. 3-cis-2-trans-enoyl-CoA isomerase (EC 5.3.3.8), encoded by WP_034086924.1 or WP_034086926.1 or WP_034087277.1 or WP_034088418.1 or WP_042436633.1 or WP_081983356.1.
- (S)-3-Hydroxyoctadecanoyl-CoA ⇌ H2O + Trans-Octadec-2-enoyl-CoA in the cytosol. 3-hydroxyacyl-CoA dehydratase (3-hydroxyoctadecanoyl-CoA) (EC 4.2.1.134), encoded by WP_034086924.1 or WP_034086926.1 or WP_034087277.1 or WP_034088418.1 or WP_034090333.1 or WP_042436633.1 or WP_081983356.1.
- Hexadecenoyl-CoA (n-C16:1CoA) ⇌ Trans-Hexadec-2-enoyl-CoA in the cytosol. 3-cis-2-trans-enoyl-CoA isomerase (EC 5.3.3.8), encoded by WP_034086924.1 or WP_034086926.1 or WP_034087277.1 or WP_034088418.1 or WP_042436633.1 or WP_081983356.1.
- FAD + Palmitoyl-CoA (n-C16:0CoA) ⇌ FADH2 + Trans-Hexadec-2-enoyl-CoA in the cytosol. Acyl-CoA dehydrogenase (hexadecanoyl-CoA) (EC 1.3.99.3), encoded by WP_034087343.1 or WP_034089282.1 or WP_034089290.1 or WP_034091341.1 or WP_034091853.1 or WP_042439107.1 or WP_081982986.1.
- (S)-3-Hydroxyhexadecanoyl-CoA ⇌ H2O + Trans-Hexadec-2-enoyl-CoA in the cytosol. 3-hydroxyacyl-CoA dehydratase (3-hydroxyhexadecanoyl-CoA) (EC 4.2.1.74), encoded by WP_034086924.1 or WP_034086926.1 or WP_034087277.1 or WP_034088418.1 or WP_034090333.1 or WP_034093760.1 or WP_042436633.1 or WP_081983356.1.
- 2 Acetyl-CoA ⇌ Acetoacetyl-CoA + CoA in the cytosol. Acetyl-CoA C-acetyltransferase (EC 2.3.1.9), encoded by WP_034087276.1 or WP_034087344.1 or WP_034088059.1 or WP_034088778.1 or WP_034090334.1 or WP_034090371.1 or WP_042440671.1 or WP_081982310.1.
- Acetoacetyl-CoA + H+ + NADH ⇌ (S)-3-Hydroxybutanoyl-CoA + NAD+ in the cytosol. 3-hydroxyacyl-CoA dehydrogenase (acetoacetyl-CoA) (EC 1.1.1.35), encoded by WP_034088447.1 or WP_034090333.1.
- (S)-3-Hydroxybutanoyl-CoA + NAD+ → Acetoacetyl-CoA + H+ + NADH in the cytosol. 3-hydroxyacyl-CoA dehydrogenase (acetoacetyl-CoA) (EC 1.1.1.35), encoded by WP_034087176.1 or WP_034090333.1 or WP_034091621.1.
- Acetoacetyl-CoA + CoA → 2 Acetyl-CoA in the cytosol. 3-ketoacyl-CoA thiolase (EC 2.3.1.9), encoded by WP_034088778.1 or WP_034090334.1 or WP_034090371.1.
- Acetyl-CoA + Butanoyl-CoA ⇌ 3-Oxohexanoyl-CoA + CoA in the cytosol. Acetyl-CoA C-acyltransferase (butanoyl-CoA) (r) (EC 2.3.1.9), encoded by WP_034087276.1 or WP_034088059.1 or WP_034088778.1 or WP_034090334.1 or WP_034090371.1.
- 3-Oxohexanoyl-CoA + H+ + NADH ⇌ (S)-3-Hydroxyhexanoyl-CoA + NAD+ in the cytosol. 3-hydroxyacyl-CoA dehydrogenase (3-oxohexanoyl-CoA) (EC 1.1.1.35), encoded by WP_034088447.1 or WP_034090333.1.
- (S)-3-Hydroxyhexanoyl-CoA + NAD+ → 3-Oxohexanoyl-CoA + H+ + NADH in the cytosol. 3-hydroxyacyl-CoA dehydrogenase (3-oxohexanoyl-CoA) (EC 1.1.1.35), encoded by WP_034087176.1 or WP_034090333.1.
- Acetyl-CoA + Hexanoyl-CoA (n-C6:0CoA) ⇌ 3-Oxooctanoyl-CoA + CoA in the cytosol. Acetyl-CoA C-acyltransferase (hexanoyl-CoA) (r) (EC 2.3.1.9), encoded by WP_034087276.1 or WP_034088059.1 or WP_034088778.1 or WP_034090334.1 or WP_034090371.1.
- 3-Oxooctanoyl-CoA + H+ + NADH ⇌ (S)-3-Hydroxyoctanoyl-CoA + NAD+ in the cytosol. 3-hydroxyacyl-CoA dehydrogenase (3-oxooctanoyl-CoA) (EC 1.1.1.35), encoded by WP_034088447.1 or WP_034090333.1.
- (S)-3-Hydroxyoctanoyl-CoA + NAD+ → 3-Oxooctanoyl-CoA + H+ + NADH in the cytosol. 3-hydroxyacyl-CoA dehydrogenase (3-oxooctanoyl-CoA) (EC 1.1.1.35), encoded by WP_034087176.1 or WP_034090333.1.
- Acetyl-CoA + Octanoyl-CoA (n-C8:0CoA) ⇌ 3-Oxodecanoyl-CoA + CoA in the cytosol. Acetyl-CoA C-acyltransferase (octanoyl-CoA) (r) (EC 2.3.1.9), encoded by WP_034087276.1 or WP_034088059.1 or WP_034088778.1 or WP_034090334.1 or WP_034090371.1.
- 3-Oxodecanoyl-CoA + H+ + NADH ⇌ (S)-3-Hydroxydecanoyl-CoA + NAD+ in the cytosol. 3-hydroxyacyl-CoA dehydrogenase (3-oxodecanoyl-CoA) (EC 1.1.1.35), encoded by WP_034088447.1 or WP_034090333.1.
- (S)-3-Hydroxydecanoyl-CoA ⇌ Trans-Dec-2-enoyl-CoA + H2O in the cytosol. 3-hydroxyacyl-CoA dehydratase (3-hydroxydecanoyl-CoA) (EC 4.2.1.74), encoded by WP_034086924.1 or WP_034086926.1 or WP_034087277.1 or WP_034088418.1 or WP_034090333.1 or WP_034093760.1 or WP_042436633.1 or WP_081983356.1.
- Decanoyl-CoA (n-C10:0CoA) + FAD ⇌ Trans-Dec-2-enoyl-CoA + FADH2 in the cytosol. Acyl-CoA dehydrogenase (decanoyl-CoA) (EC 1.3.99.3), encoded by WP_034087343.1 or WP_034089282.1 or WP_034089290.1 or WP_034091341.1 or WP_034091853.1 or WP_042439107.1 or WP_081982986.1.
- (S)-3-Hydroxydecanoyl-CoA + NAD+ → 3-Oxodecanoyl-CoA + H+ + NADH in the cytosol. 3-hydroxyacyl-CoA dehydrogenase (3-oxodecanoyl-CoA) (EC 1.1.1.35), encoded by WP_034087176.1 or WP_034090333.1.
- Acetyl-CoA + Dodecanoyl-CoA (n-C12:0CoA) ⇌ 3-Oxotetradecanoyl-CoA + CoA in the cytosol. Acetyl-CoA C-acyltransferase (dodecanoyl-CoA) (r) (EC 2.3.1.9), encoded by WP_034087276.1 or WP_034088059.1 or WP_034088778.1 or WP_034090334.1 or WP_034090371.1.
- 3-Oxotetradecanoyl-CoA + H+ + NADH ⇌ (S)-3-Hydroxytetradecanoyl-CoA + NAD+ in the cytosol. 3-hydroxyacyl-CoA dehydrogenase (3-oxotetradecanoyl-CoA) (EC 1.1.1.35), encoded by WP_034088447.1 or WP_034090333.1.
- (S)-3-Hydroxytetradecanoyl-CoA + NAD+ → 3-Oxotetradecanoyl-CoA + H+ + NADH in the cytosol. 3-hydroxyacyl-CoA dehydrogenase (3-oxotetradecanoyl-CoA) (EC 1.1.1.35), encoded by WP_034087176.1 or WP_034090333.1.
- Acetyl-CoA + Tetradecanoyl-CoA (n-C14:0CoA) ⇌ 3-Oxohexadecanoyl-CoA + CoA in the cytosol. Acetyl-CoA C-acyltransferase (tetradecanoyl-CoA) (r) (EC 2.3.1.9), encoded by WP_034087276.1 or WP_034088059.1 or WP_034088778.1 or WP_034090334.1 or WP_034090371.1.
- 3-Oxohexadecanoyl-CoA + H+ + NADH ⇌ (S)-3-Hydroxyhexadecanoyl-CoA + NAD+ in the cytosol. 3-hydroxyacyl-CoA dehydrogenase (3-oxohexadecanoyl-CoA) (EC 1.1.1.35), encoded by WP_034088447.1 or WP_034090333.1.
- (S)-3-Hydroxyhexadecanoyl-CoA + NAD+ → 3-Oxohexadecanoyl-CoA + H+ + NADH in the cytosol. 3-hydroxyacyl-CoA dehydrogenase (3-oxohexadecanoyl-CoA) (EC 1.1.1.35), encoded by WP_034087176.1 or WP_034090333.1.
- 3-Oxooctadecanoyl-CoA + CoA ⇌ Acetyl-CoA + Palmitoyl-CoA (n-C16:0CoA) in the cytosol. Acetyl-CoA acyltransferase (hexadecanoyl-CoA), (r), encoded by WP_034087276.1 or WP_034088059.1 or WP_034088778.1 or WP_034090334.1 or WP_034090371.1.
- Acetyl-CoA + ATP + Bicarbonate → ADP + H+ + Malonyl-CoA + Phosphate in the cytosol. Acetyl-CoA carboxylase (EC 6.4.1.2), no gene assigned.
- Acyl carrier protein + Malonyl-CoA ⇌ CoA + Malonyl-[acyl-carrier protein] in the cytosol. Malonyl-CoA-ACP transacylase (EC 2.3.1.86), encoded by WP_034088120.1.
- Acetyl-ACP + H+ + Malonyl-[acyl-carrier protein] → Acyl carrier protein + Acetoacetyl-ACP + CO2 in the cytosol. Beta-ketoacyl-ACP synthase (EC 2.3.1.86), encoded by WP_034088122.1 or WP_034089708.1 or WP_034091391.1 or WP_034091572.1 or WP_042438018.1 or WP_042438655.1 or WP_042438660.1 or WP_081983415.1 or (WP_034088122.1 and WP_034091895.1).
- Acyl carrier protein + Acetyl-CoA ⇌ Acetyl-ACP + CoA in the cytosol. Acetyl-CoA ACP transacylase (EC 2.3.1.86), encoded by WP_034088122.1 or WP_034089708.1 or WP_034091572.1 or WP_034091724.1 or WP_034091895.1 or WP_042438655.1 or (WP_034087137.1 and WP_042438024.1) or (WP_034089708.1 and WP_042438024.1).
- Acetyl-CoA + H+ + Malonyl-[acyl-carrier protein] → Acetoacetyl-ACP + CO2 + CoA in the cytosol. Beta-ketoacyl-ACP synthase (2) (EC 2.3.1.180), encoded by WP_034087137.1 or WP_034088122.1 or WP_034089708.1 or WP_034091572.1 or WP_034091724.1 or WP_042438655.1 or (WP_034088122.1 and WP_034091895.1).
- Dodecanoyl-ACP (n-C12:0ACP) + 2 H+ + Malonyl-[acyl-carrier protein] + NADPH → (R)-3-Hydroxytetradecanoyl-[acyl-carrier protein] + Acyl carrier protein + CO2 + NADP+ in the cytosol. 3-hydroxy-myristoyl-ACP synthesis, encoded by (WP_034088122.1 and WP_034091282.1) or (WP_034086879.1 and WP_034088122.1 and WP_034091895.1) or (WP_034088122.1 and WP_034091155.1 and WP_034091895.1) or (WP_034088122.1 and WP_034091282.1 and WP_034091895.1).
- H+ + Malonyl-[acyl-carrier protein] → Acetyl-ACP + CO2 in the cytosol. Malonyl-ACP decarboxylase (EC 4.1.1.87), encoded by WP_034088122.1 or WP_034089708.1 or WP_034091572.1 or WP_042438655.1.
- 3-Oxododecanoyl-CoA + CoA → Acetyl-CoA + Decanoyl-CoA (n-C10:0CoA) in the cytosol. Acetyl-CoA C-acyltransferase (decanoyl-CoA) (r) (EC 2.3.1.9), encoded by WP_034087276.1 or WP_034088059.1 or WP_034088778.1 or WP_034090334.1 or WP_034090371.1.
- 3-Oxododecanoyl-CoA + H+ + NADH ⇌ (S)-3-Hydroxydodecanoyl-CoA + NAD+ in the cytosol. 3-hydroxyacyl-CoA dehydrogenase (3-oxododecanoyl-CoA) (EC 1.1.1.35), encoded by WP_034088447.1 or WP_034090333.1.
- (S)-3-Hydroxydodecanoyl-CoA + NAD+ → 3-Oxododecanoyl-CoA + H+ + NADH in the cytosol. 3-hydroxyacyl-CoA dehydrogenase (3-oxododecanoyl-CoA) (EC 1.1.1.35), encoded by WP_034087176.1 or WP_034090333.1.
- 3-Oxooctadecanoyl-CoA + H+ + NADH ⇌ (S)-3-Hydroxyoctadecanoyl-CoA + NAD+ in the cytosol. 3-hydroxyacyl-CoA dehydrogenase (3-oxooctadecanoyl-CoA), peroxisomal (EC 1.1.1.35), encoded by WP_034088447.1 or WP_034090333.1.
- (S)-3-Hydroxyoctadecanoyl-CoA + NAD+ → 3-Oxooctadecanoyl-CoA + H+ + NADH in the cytosol. 3-hydroxyacyl-CoA dehydrogenase (3-oxooctadecanoyl-CoA) (EC 1.1.1.35), encoded by WP_034090333.1.

Genes: WP_034087276.1, WP_034087344.1, WP_034088059.1, WP_034088778.1, WP_034090334.1, WP_034090371.1, WP_042440671.1, WP_081982310.1, WP_034087343.1, WP_034089282.1, WP_034089290.1, WP_034091341.1, WP_034091853.1, WP_042439107.1, WP_081982986.1, WP_034088122.1, WP_034089708.1, WP_034091572.1, WP_034091724.1, WP_034091895.1, WP_042438655.1, WP_034087137.1, WP_042438024.1, WP_034086924.1, WP_034086926.1, WP_034087277.1, WP_034088418.1, WP_042436633.1, WP_081983356.1, WP_034090333.1, WP_034091621.1, WP_034093760.1, WP_034088447.1, WP_034087176.1, WP_034091391.1, WP_042438018.1, WP_042438660.1, WP_081983415.1, WP_034091282.1, WP_034086879.1, WP_034091155.1, WP_034088120.1